Organism: Brucella neotomae 5K33. Proteins placed by automatic annotation (unreviewed entries).

Sub-pathway: phosphatidylethanolamine from CDP-diacylglycerol
Step 2 of 2: phosphatidylserine decarboxylase (EC 4.1.1.65). Genes: psd (BANG_00760, A0A7U8KAC4)
  a 1,2-diacyl-sn-glycero-3-phospho-L-serine + H(+) = a 1,2-diacyl-sn-glycero-3-phosphoethanolamine + CO2 [RHEA:20828]

Pathway: phosphatidylethanolamine biosynthesis (phospholipid metabolism) in Brucella neotomae 5K33.
